Protein lipoylation via endogenous pathway in Paramagnetospirillum magneticum AMB-1

Class: Protein modification. Proteins placed by automatic annotation (unreviewed entries).

Sub-pathway: protein N(6)-(lipoyl)lysine from octanoyl-[acyl-carrier-protein]
Step 2 of 2: lipoyl synthase (EC 2.8.1.8). Genes: lipA (amb2322, Q2W4U9)
  [[Fe-S] cluster scaffold protein carrying a second [4Fe-4S](2+) cluster] + N(6)-octanoyl-L-lysyl-[protein] + 2 oxidized [2Fe-2S]-[ferredoxin] + 2 S-adenosyl-L-methionine + 4 H(+) = [[Fe-S] cluster scaffold protein] + N(6)-[(R)-dihydrolipoyl]-L-lysyl-[protein] + 4 Fe(3+) + 2 hydrogen sulfide + 2 5'-deoxyadenosine + 2 L-methionine + 2 reduced [2Fe-2S]-[ferredoxin] [RHEA:16585]
